A KEGG organism pathway
Organism: Pantoea allii (Prokaryotes > Bacteria > Enterobacteria > Pantoea)
Derived from the reference map by orthology, which does not show that the pathway is active here.
Only part of this genome's gene assignments is listed here.

[Reaction sequence 1]
Step 1: Nitrate <=> Nitrite. Nitrite + Acceptor + H2O <=> Nitrate + Reduced acceptor (R00798, EC 1.7.99.-). Catalysed by nitrate reductase gamma subunit: narI (ACRPH8_09175).
Step 2: Nitrite => Ammonia. Ammonia + 3 NAD+ + 2 H2O <=> Nitrite + 3 NADH + 3 H+ (R00787, EC 1.7.1.4). Catalysed by nitrite reductase [NAD(P)H]: nirB (ACRPH8_12725). Alternatively: Ammonia + 3 NADP+ + 2 H2O <=> Nitrite + 3 NADPH + 3 H+ (R00789, EC 1.7.1.4). Catalysed by nitrite reductase [NAD(P)H]: nirB.

[Further reactions]
Nitrate => Nitrite. Nitrate + Hydroquinone <=> Nitrite + Quinone + H2O (R09497, EC 1.7.5.1). Catalysed by nitrate reductase gamma subunit: narI.
Ammonia => L-Glutamine. ATP + L-Glutamate + Ammonia <=> ADP + Orthophosphate + L-Glutamine (R00253, EC 6.3.1.2). Catalysed by glutamine synthetase: glnA (ACRPH8_00505).

[Other genes on the map]
ntrB (ACRPH8_12735): nitrate/nitrite transport system permease protein [K15577]

Name of this pathway: Nitrogen metabolism - Pantoea allii
KEGG pathway palt00910
Class: Metabolism > Energy metabolism

[Modules complete in this genome]
Assimilatory nitrate reduction, nitrate => ammonia (M00531)
Dissimilatory nitrate reduction, nitrate => ammonia (M00530)
